A KEGG organism pathway
Organism: Methyloradius palustris (Prokaryotes > Bacteria > Betaproteobacteria > Methyloradius)
The steps and any description are KEGG's general ones. This genome's genes are matched to them by orthology.
Only part of this genome's gene assignments is listed here.

Interactions and regulation (reference wiring, genes placed by orthology)
- ZMTM_01680 [ptsI] activates ZMTM_01690 [ptsH] by phosphorylation.
- ZMTM_01690 [ptsH] activates ZMTM_01700 [manXa] by phosphorylation.
- ZMTM_01700 [manXa] is linked to D-Mannose 6-phosphate (relation type not given).
- D-Mannose is linked to ZMTM_01700 [manXa] (relation type not given).

Genes
- ZMTM_01690: phosphocarrier protein HPr [K02784]
- ZMTM_01700: PTS fructose transporter subunit IIA [K02793; EC 2.7.1.191]
- ZMTM_01680: phosphoenolpyruvate-protein phosphotransferase [K08483; EC 2.7.3.9]

Name of this pathway: Phosphotransferase system (PTS) - Methyloradius palustris
KEGG pathway mpau02060
Class: Environmental Information Processing > Membrane transport
